One subsystem of EMBL GEMs Desulfovibrio mexicanus DSM 13116, a genome-scale metabolic model of Desulfovibrio mexicanus DSM 13116: 7 reactions and 6 genes.
The model file names no subsystems; reactions are grouped by the subsystem or pathway that their identifiers have in BiGG, VMH, KEGG or MetaCyc, so a group may be only a fragment of its pathway.

1. Glycerate kinase, EC 2.7.1.31
   ATP + (R)-Glycerate → D-Glycerate 2-phosphate + ADP + H+  (cytosol)
   Genes: WP_089274756.1

2. Phosphoglycerate dehydrogenase, EC 1.1.1.95
   3-Phospho-D-glycerate + NAD+ → 3-Phosphohydroxypyruvate + H+ + NADH  (cytosol)
   Genes: WP_089272731.1

3. Phosphoserine transaminase, EC 2.6.1.52
   3-Phosphohydroxypyruvate + L-Glutamate → 2-Oxoglutarate + O-Phospho-L-serine  (cytosol)
   Genes: WP_089272733.1

4. Phosphoserine phosphatase (L-serine), EC 3.1.3.3
   H2O + O-Phospho-L-serine → Phosphate + L-Serine  (cytosol)
   Genes: WP_089275167.1

5. Glycine hydroxymethyltransferase, reversible, EC 2.1.2.1
   L-Serine + 5,6,7,8-Tetrahydrofolate ⇌ Glycine + H2O + 5,10-Methylenetetrahydrofolate  (cytosol)
   Genes: WP_089271927.1

6. Glycine C-acetyltransferase, EC 2.3.1.37
   Acetyl-CoA + Glycine ⇌ L-2-Amino-3-oxobutanoate + CoA  (cytosol)

7. L-serine deaminase, EC 4.3.1.19
   L-Serine → Ammonium + Pyruvate  (cytosol)
   Genes: WP_089273812.1

Subsystem: Glycine and Serine Metabolism